Organism: Leptospira broomii serovar Hurstbridge str. 5399. Proteins placed by automatic annotation (unreviewed entries).

Sub-pathway: IMP from 5-formamido-1-(5-phospho-D-ribosyl)imidazole-4-carboxamide
Step 1 of 1: IMP cyclohydrolase (EC 3.5.4.10); phosphoribosylaminoimidazolecarboxamide formyltransferase (EC 2.1.2.3). Genes: purH (LEP1GSC050_1164, T0GNP6)
  IMP + H2O = 5-formamido-1-(5-phospho-D-ribosyl)imidazole-4-carboxamide [RHEA:18445]
  (6R)-10-formyltetrahydrofolate + 5-amino-1-(5-phospho-beta-D-ribosyl)imidazole-4-carboxamide = 5-formamido-1-(5-phospho-D-ribosyl)imidazole-4-carboxamide + (6S)-5,6,7,8-tetrahydrofolate [RHEA:22192]

Sub-pathway: N(1)-(5-phospho-D-ribosyl)glycinamide from 5-phospho-alpha-D-ribose 1-diphosphate
Step 1 of 2: amidophosphoribosyltransferase (EC 2.4.2.14). Genes: purF (LEP1GSC050_3160, T0F7K4)
  5-phospho-beta-D-ribosylamine + L-glutamate + diphosphate = 5-phospho-alpha-D-ribose 1-diphosphate + L-glutamine + H2O [RHEA:14905]
Step 2 of 2: phosphoribosylamine--glycine ligase (EC 6.3.4.13). Genes: purD (LEP1GSC050_3904, T0GAN0)
  5-phospho-beta-D-ribosylamine + glycine + ATP = N(1)-(5-phospho-beta-D-ribosyl)glycinamide + ADP + phosphate + H(+) [RHEA:17453]

Sub-pathway: N(2)-formyl-N(1)-(5-phospho-D-ribosyl)glycinamide from N(1)-(5-phospho-D-ribosyl)glycinamide (10-formyl THF route)
Step 1 of 1: phosphoribosylglycinamide formyltransferase 1 (EC 2.1.2.2). Genes: purN (LEP1GSC050_1165, T0GNU5)
  N(1)-(5-phospho-beta-D-ribosyl)glycinamide + (6R)-10-formyltetrahydrofolate = N(2)-formyl-N(1)-(5-phospho-beta-D-ribosyl)glycinamide + (6S)-5,6,7,8-tetrahydrofolate + H(+) [RHEA:15053]

Sub-pathway: 5-amino-1-(5-phospho-D-ribosyl)imidazole from N(2)-formyl-N(1)-(5-phospho-D-ribosyl)glycinamide
Step 1 of 2: phosphoribosylformylglycinamidine synthase (EC 6.3.5.3). Genes: purL (LEP1GSC050_4306, T0EZ80), purS (LEP1GSC050_2554, T0FCT4)
  N(2)-formyl-N(1)-(5-phospho-beta-D-ribosyl)glycinamide + L-glutamine + ATP + H2O = 2-formamido-N(1)-(5-O-phospho-beta-D-ribosyl)acetamidine + L-glutamate + ADP + phosphate + H(+) [RHEA:17129]
Step 1 of 2: phosphoribosylformylglycinamidine synthase (EC 6.3.5.3); glutaminase (EC 3.5.1.2). Genes: purQ (LEP1GSC050_2553, T0FEC1)
  N(2)-formyl-N(1)-(5-phospho-beta-D-ribosyl)glycinamide + L-glutamine + ATP + H2O = 2-formamido-N(1)-(5-O-phospho-beta-D-ribosyl)acetamidine + L-glutamate + ADP + phosphate + H(+) [RHEA:17129]
  L-glutamine + H2O = L-glutamate + NH4(+) [RHEA:15889]
Step 2 of 2: phosphoribosylformylglycinamidine cyclo-ligase (EC 6.3.3.1). Genes: purM (LEP1GSC050_2180, T0FD84)
  2-formamido-N(1)-(5-O-phospho-beta-D-ribosyl)acetamidine + ATP = 5-amino-1-(5-phospho-beta-D-ribosyl)imidazole + ADP + phosphate + H(+) [RHEA:23032]

Sub-pathway: 5-amino-1-(5-phospho-D-ribosyl)imidazole-4-carboxylate from 5-amino-1-(5-phospho-D-ribosyl)imidazole (N5-CAIR route)
Step 1 of 2: 5-(carboxyamino)imidazole ribonucleotide synthase (EC 6.3.4.18). Genes: purK (LEP1GSC050_4288, T0FAU2)
  5-amino-1-(5-phospho-beta-D-ribosyl)imidazole + hydrogencarbonate + ATP = 5-carboxyamino-1-(5-phospho-D-ribosyl)imidazole + ADP + phosphate + 2 H(+) [RHEA:19317]
Step 2 of 2: 5-(carboxyamino)imidazole ribonucleotide mutase (EC 5.4.99.18). Genes: purE (LEP1GSC050_4289, T0GHN1)
  5-carboxyamino-1-(5-phospho-D-ribosyl)imidazole + H(+) = 5-amino-1-(5-phospho-D-ribosyl)imidazole-4-carboxylate [RHEA:13193]

Sub-pathway: 5-amino-1-(5-phospho-D-ribosyl)imidazole-4-carboxamide from 5-amino-1-(5-phospho-D-ribosyl)imidazole-4-carboxylate
Step 1 of 2: phosphoribosylaminoimidazolesuccinocarboxamide synthase (EC 6.3.2.6). Genes: purC (LEP1GSC050_2555, T0F4C6)
  5-amino-1-(5-phospho-D-ribosyl)imidazole-4-carboxylate + L-aspartate + ATP = (2S)-2-[5-amino-1-(5-phospho-beta-D-ribosyl)imidazole-4-carboxamido]succinate + ADP + phosphate + 2 H(+) [RHEA:22628]
Step 2 of 2: adenylosuccinate lyase (EC 4.3.2.2). Genes: purB (LEP1GSC050_2197, T0FAW7)
  (2S)-2-[5-amino-1-(5-phospho-beta-D-ribosyl)imidazole-4-carboxamido]succinate = 5-amino-1-(5-phospho-beta-D-ribosyl)imidazole-4-carboxamide + fumarate [RHEA:23920]
  N(6)-(1,2-dicarboxyethyl)-AMP = fumarate + AMP [RHEA:16853]

Pathway: IMP biosynthesis via de novo pathway (purine metabolism) in Leptospira broomii serovar Hurstbridge str. 5399.
